# Phenylalanine, tyrosine and tryptophan biosynthesis - Klebsiella quasipneumoniae
KEGG pathway kqu00400
Organism: Klebsiella quasipneumoniae (Prokaryotes > Bacteria > Enterobacteria > Klebsiella)
Derived from the reference map by orthology, which does not show that the pathway is active here.
Class: Metabolism > Amino acid metabolism

[Shikimate pathway, phosphoenolpyruvate + erythrose-4P => chorismate (module M00022, complete in this genome)]
Step 1: Phosphoenolpyruvate + D-Erythrose 4-phosphate => 2-Dehydro-3-deoxy-D-arabino-heptonate 7-phosphate. Phosphoenolpyruvate + D-Erythrose 4-phosphate + H2O <=> 2-Dehydro-3-deoxy-D-arabino-heptonate 7-phosphate + Orthophosphate (R01826, EC 2.5.1.54). Catalysed by 3-deoxy-7-phosphoheptulonate synthase: AVR78_12515, AVR78_19915, AVR78_24195.
Step 2: 2-Dehydro-3-deoxy-D-arabino-heptonate 7-phosphate => 3-Dehydroquinate. 2-Dehydro-3-deoxy-D-arabino-heptonate 7-phosphate <=> 3-Dehydroquinate + Orthophosphate (R03083, EC 4.2.3.4). Catalysed by 3-dehydroquinate synthase: AVR78_02645.
Step 3: 3-Dehydroquinate <=> 3-Dehydroshikimate. 3-Dehydroquinate <=> 3-Dehydroshikimate + H2O (R03084, EC 4.2.1.10). Catalysed by 3-dehydroquinate dehydratase I: AVR78_08575; 3-dehydroquinate dehydratase II: AVR78_02155.
Step 4: 3-Dehydroshikimate <=> Shikimate. Shikimate + NADP+ <=> 3-Dehydroshikimate + NADPH + H+ (R02413, EC 1.1.1.25). Catalysed by shikimate dehydrogenase: AVR78_02250.
Step 5: Shikimate => Shikimate 3-phosphate. ATP + Shikimate <=> ADP + Shikimate 3-phosphate (R02412, EC 2.7.1.71). Catalysed by shikimate kinase: AVR78_02650, AVR78_10020.
Step 6: Shikimate 3-phosphate <=> 5-O-(1-Carboxyvinyl)-3-phosphoshikimate. Phosphoenolpyruvate + Shikimate 3-phosphate <=> Orthophosphate + 5-O-(1-Carboxyvinyl)-3-phosphoshikimate (R03460, EC 2.5.1.19). Catalysed by 3-phosphoshikimate 1-carboxyvinyltransferase: AVR78_13505, AVR78_24570.
Step 7: 5-O-(1-Carboxyvinyl)-3-phosphoshikimate => Chorismate. 5-O-(1-Carboxyvinyl)-3-phosphoshikimate <=> Chorismate + Orthophosphate (R01714, EC 4.2.3.5). Catalysed by chorismate synthase: AVR78_22900.

[Tryptophan biosynthesis, chorismate => tryptophan (module M00023, complete in this genome)]
Step 1: Chorismate => Anthranilate. Chorismate + Ammonia <=> Anthranilate + Pyruvate + H2O (R00985, EC 4.1.3.27). Catalysed by anthranilate synthase component I: AVR78_15700; anthranilate synthase/phosphoribosyltransferase: AVR78_15695. Alternatively: Chorismate + L-Glutamine <=> Anthranilate + Pyruvate + L-Glutamate (R00986, EC 4.1.3.27). Catalysed by anthranilate synthase component I: AVR78_15700; anthranilate synthase/phosphoribosyltransferase: AVR78_15695.
Step 2: Anthranilate <=> N-(5-Phospho-D-ribosyl)anthranilate. N-(5-Phospho-D-ribosyl)anthranilate + Diphosphate <=> Anthranilate + 5-Phospho-alpha-D-ribose 1-diphosphate (R01073, EC 2.4.2.18). Catalysed by anthranilate synthase/phosphoribosyltransferase: AVR78_15695.
Step 3: N-(5-Phospho-D-ribosyl)anthranilate <=> 1-(2-Carboxyphenylamino)-1-deoxy-D-ribulose 5-phosphate (R03509, EC 5.3.1.24). Catalysed by indole-3-glycerol phosphate synthase / phosphoribosylanthranilate isomerase: AVR78_15690.
Step 4: 1-(2-Carboxyphenylamino)-1-deoxy-D-ribulose 5-phosphate <=> Indoleglycerol phosphate. 1-(2-Carboxyphenylamino)-1-deoxy-D-ribulose 5-phosphate <=> Indoleglycerol phosphate + CO2 + H2O (R03508, EC 4.1.1.48). Catalysed by indole-3-glycerol phosphate synthase / phosphoribosylanthranilate isomerase: AVR78_15690.
Step 5: Indoleglycerol phosphate <=> L-Tryptophan. L-Serine + Indoleglycerol phosphate <=> L-Tryptophan + D-Glyceraldehyde 3-phosphate + H2O (R02722, EC 4.2.1.20). Catalysed by tryptophan synthase alpha chain: AVR78_15680; tryptophan synthase beta chain: AVR78_15685.

[Phenylalanine biosynthesis, chorismate => phenylpyruvate => phenylalanine (module M00024, complete in this genome)]
Step 1: Chorismate <=> Prephenate (R01715, EC 5.4.99.5). Catalysed by chorismate mutase / prephenate dehydratase: AVR78_24180; chorismate mutase / prephenate dehydrogenase: tyrA (AVR78_24190).
Step 2: Prephenate => Phenylpyruvate. Prephenate <=> Phenylpyruvate + H2O + CO2 (R01373, EC 4.2.1.51, 4.2.1.91). Catalysed by cyclohexadienyl dehydratase: AVR78_24680; chorismate mutase / prephenate dehydratase: AVR78_24180.
Step 3: Phenylpyruvate <=> L-Phenylalanine. L-Phenylalanine + 2-Oxoglutarate <=> Phenylpyruvate + L-Glutamate (R00694, EC 2.6.1.1, 2.6.1.57, 2.6.1.9). Catalysed by aspartate aminotransferase: AVR78_13600; histidinol-phosphate aminotransferase: AVR78_21630; aromatic-amino-acid transaminase: AVR78_16180, AVR78_06080.

[Tyrosine biosynthesis, chorismate => HPP => tyrosine (module M00025, complete in this genome)]
Step 1: Chorismate <=> Prephenate. Reaction R01715 (AVR78_24180, tyrA), as in step 1 of module M00024.
Step 2: Prephenate <=> 3-(4-Hydroxyphenyl)pyruvate. Prephenate + NAD+ <=> 3-(4-Hydroxyphenyl)pyruvate + CO2 + NADH + H+ (R01728, EC 1.3.1.12). Catalysed by chorismate mutase / prephenate dehydrogenase: tyrA.
Step 3: 3-(4-Hydroxyphenyl)pyruvate <=> L-Tyrosine. L-Tyrosine + 2-Oxoglutarate <=> 3-(4-Hydroxyphenyl)pyruvate + L-Glutamate (R00734, EC 2.6.1.1, 2.6.1.57, 2.6.1.9). Catalysed by aspartate aminotransferase: AVR78_13600; histidinol-phosphate aminotransferase: AVR78_21630; aromatic-amino-acid transaminase: AVR78_16180, AVR78_06080.

[Further reactions]
* Prephenate => L-Arogenate. Oxaloacetate + L-Arogenate <=> L-Aspartate + Prephenate (R01731, EC 2.6.1.57). Catalysed by aromatic-amino-acid transaminase: AVR78_16180, AVR78_06080.
* L-Arogenate => L-Phenylalanine. L-Arogenate <=> L-Phenylalanine + H2O + CO2 (R00691, EC 4.2.1.51, 4.2.1.91). Catalysed by cyclohexadienyl dehydratase: AVR78_24680; chorismate mutase / prephenate dehydratase: AVR78_24180.
* 3-Dehydroshikimate => 3,4-Dihydroxybenzoate. 3-Dehydroshikimate <=> 3,4-Dihydroxybenzoate + H2O (R01627, EC 4.2.1.118). Catalysed by 3-dehydroshikimate dehydratase: AVR78_19730.
* Shikimate <=> 3-Dehydroshikimate. Shikimate + PQQ <=> 3-Dehydroshikimate + PQQH2 (R02415, EC 1.1.5.8). Catalysed by quinate dehydrogenase (quinone): AVR78_18805.
* Indoleglycerol phosphate <=> Indole. Indoleglycerol phosphate <=> Indole + D-Glyceraldehyde 3-phosphate (R02340, EC 4.2.1.20). Catalysed by tryptophan synthase alpha chain: AVR78_15680; tryptophan synthase beta chain: AVR78_15685.
* Indole => L-Tryptophan. L-Serine + Indole <=> L-Tryptophan + H2O (R00674, EC 4.2.1.20). Catalysed by tryptophan synthase alpha chain: AVR78_15680; tryptophan synthase beta chain: AVR78_15685.
* Quinate <=> 3-Dehydroquinate. Quinate + PQQ <=> PQQH2 + 3-Dehydroquinate (R01873, EC 1.1.5.8). Catalysed by quinate dehydrogenase (quinone): AVR78_18805.

[Compounds on the reference map, across all species]
Phosphoenolpyruvate; L-Tryptophan; L-Phenylalanine; L-Tyrosine; Anthranilate; 5-Phospho-alpha-D-ribose 1-diphosphate; Phenylpyruvate; 3,4-Dihydroxybenzoate; Chorismate; Prephenate; D-Erythrose 4-phosphate; Quinate; D-Fructose 1,6-bisphosphate; L-Aspartate 4-semialdehyde; Indole; Shikimate; 3-Hydroxybenzoate; L-Arogenate; 3-Dehydroquinate; D-Fructose 1-phosphate; 3-(4-Hydroxyphenyl)pyruvate; 5-O-(1-Carboxyvinyl)-3-phosphoshikimate; 1-(2-Carboxyphenylamino)-1-deoxy-D-ribulose 5-phosphate; 3-Dehydroshikimate; Shikimate 3-phosphate; Indoleglycerol phosphate; N-(5-Phospho-D-ribosyl)anthranilate; 2-Dehydro-3-deoxy-D-arabino-heptonate 7-phosphate; 6-Deoxy-5-ketofructose 1-phosphate; 2-Amino-3,7-dideoxy-D-threo-hept-6-ulosonic acid; L-Homophenylalanine; 2-Oxo-4-phenylbutyric acid; 2-Benzylmalic acid; 3-Benzylmalic acid; (4R,5R)-4,5-Dihydroxycyclohexa-1(6),2-diene-1-carboxylate

[Modules complete in this genome]
* Shikimate pathway, phosphoenolpyruvate + erythrose-4P => chorismate (M00022)
* Tryptophan biosynthesis, chorismate => tryptophan (M00023)
* Phenylalanine biosynthesis, chorismate => phenylpyruvate => phenylalanine (M00024)
* Tyrosine biosynthesis, chorismate => HPP => tyrosine (M00025)

[Related pathways]
* Glycolysis / Gluconeogenesis; Pentose phosphate pathway; Ubiquinone and other terpenoid-quinone biosynthesis; Tyrosine metabolism; Phenylalanine metabolism; Benzoate degradation; Tryptophan metabolism; Carbon fixation by Calvin cycle; Folate biosynthesis; Biosynthesis of siderophore group nonribosomal peptides
